# Protein homeostasis > ubiquitin-proteasome system > ubiquitin-fold protein conjugation > ubiquitin conjugation (ubiquitylation) > ubiquitin-ligase E3 activities > RING-domain E3 ligase activities > RING-H2-class ligase activities > ubiquitin protein ligase (BRIZ)

Organism: Magnolia biondii
Source: MapMan bin assignment (PLAZA 5.0)

Genes assigned to this bin (1):
- MBI11_g31278_MAGBIO

Identifier: 19.2.2.1.4.3.3.4
Parent bin: Protein homeostasis > ubiquitin-proteasome system > ubiquitin-fold protein conjugation > ubiquitin conjugation (ubiquitylation) > ubiquitin-ligase E3 activities > RING-domain E3 ligase activities > RING-H2-class ligase activities
